KDO(2)-lipid A biosynthesis in Shigella dysenteriae Sd197

Class: Glycolipid biosynthesis. Proteins placed by automatic annotation (unreviewed entries).

Sub-pathway: KDO(2)-lipid A from CMP-3-deoxy-D-manno-octulosonate and lipid IV(A)
Step 3 of 4: Kdo2-lipid IVA acyltransferase (EC 2.3.1.241). Genes: htrB (SDY_2293, Q32E85)
  an alpha-Kdo-(2->4)-alpha-Kdo-(2->6)-lipid IVA + a fatty acyl-[ACP] = an alpha-Kdo-(2->4)-alpha-Kdo-(2->6)-(acyl)-lipid IVA + holo-[ACP] [RHEA:69396]
Step 4 of 4: acyl-Kdo2-lipid IVA acyltransferase (EC 2.3.1.243). Genes: msbB2 (SDY_P110, Q326Y5), msbB (SDY_1142, Q32HA6)
  an alpha-Kdo-(2->4)-alpha-Kdo-(2->6)-(acyl)-lipid IVA + a fatty acyl-[ACP] = an alpha-Kdo-(2->4)-alpha-Kdo-(2->6)-lipid A + holo-[ACP] [RHEA:69400]
